Pentose phosphate pathway in Solimonas aquatica

Class: Carbohydrate degradation. Proteins placed by automatic annotation (unreviewed entries).

Sub-pathway: D-ribose 5-phosphate from D-ribulose 5-phosphate (non-oxidative stage)
Step 1 of 1: ribose-5-phosphate isomerase (EC 5.3.1.6). Genes: rpiA (SAMN04488038_103264, A0A1H9D168)
  aldehydo-D-ribose 5-phosphate = D-ribulose 5-phosphate [RHEA:14657]

Sub-pathway: D-glyceraldehyde 3-phosphate and beta-D-fructose 6-phosphate from D-ribose 5-phosphate and D-xylulose 5-phosphate (non-oxidative stage)
Step 2 of 3: transaldolase (EC 2.2.1.2). Genes: tal (SAMN04488038_11042, A0A1H9IHM1)
  D-sedoheptulose 7-phosphate + D-glyceraldehyde 3-phosphate = D-erythrose 4-phosphate + beta-D-fructose 6-phosphate [RHEA:17053]

Sub-pathway: D-ribulose 5-phosphate from D-glucose 6-phosphate (oxidative stage)
Step 1 of 3: glucose-6-phosphate dehydrogenase (NADP(+)) (EC 1.1.1.49); glucose-6-phosphate dehydrogenase [NAD(P)(+)] (EC 1.1.1.363). Genes: zwf (SAMN04488038_101497, A0A1H9AQL4), zwf (SAMN04488038_110214, A0A1H9IXA0)
  D-glucose 6-phosphate + NADP(+) = 6-phospho-D-glucono-1,5-lactone + NADPH + H(+) [RHEA:15841]
Step 2 of 3: 6-phosphogluconolactonase (EC 3.1.1.31). Genes: pgl (SAMN04488038_101496, A0A1H9AQI5)
  6-phospho-D-glucono-1,5-lactone + H2O = 6-phospho-D-gluconate + H(+) [RHEA:12556]
